# Histidine metabolism - Staphylococcus gallinarum
KEGG pathway sgai00340
Organism: Staphylococcus gallinarum (Prokaryotes > Bacteria > Bacilli > Staphylococcus)
Derived from the reference map by orthology, which does not show that the pathway is active here.
Class: Metabolism > Amino acid metabolism

[Histidine degradation, histidine => N-formiminoglutamate => glutamate (module M00045, complete in this genome)]
Step 1: L-Histidine => Urocanate. L-Histidine <=> Urocanate + Ammonia (R01168, EC 4.3.1.3). Catalysed by histidine ammonia-lyase: hutH (K3U27_10845).
Step 2: Urocanate => 4-Imidazolone-5-propanoate. 4-Imidazolone-5-propanoate <=> Urocanate + H2O (R02914, EC 4.2.1.49). Catalysed by urocanate hydratase: hutU (K3U27_09155).
Step 3: 4-Imidazolone-5-propanoate => N-Formimino-L-glutamate. 4-Imidazolone-5-propanoate + H2O <=> N-Formimino-L-glutamate (R02288, EC 3.5.2.7). Catalysed by imidazolonepropionase: hutI (K3U27_09160).
Step 4: N-Formimino-L-glutamate => N-Formyl-L-glutamate. Reaction R02286. No gene is listed for this step.
Step 5: N-Formyl-L-glutamate => L-Glutamate. Reaction R00525. No gene is listed for this step.
  Alternative to steps 4-5: N-Formimino-L-glutamate => L-Glutamate. N-Formimino-L-glutamate + H2O <=> L-Glutamate + Formamide (R02285, EC 3.5.3.8). Catalysed by formiminoglutamase: hutG (K3U27_09145).

[Histidine biosynthesis, PRPP => histidine (module M00026, partly present)]
Step 1: 5-Phospho-alpha-D-ribose 1-diphosphate <=> 1-(5-Phospho-D-ribosyl)-ATP. 1-(5-Phospho-D-ribosyl)-ATP + Diphosphate <=> ATP + 5-Phospho-alpha-D-ribose 1-diphosphate (R01071, EC 2.4.2.17). Catalysed by ATP phosphoribosyltransferase: hisG (K3U27_08480).
Step 2: 1-(5-Phospho-D-ribosyl)-ATP => Phosphoribosyl-AMP. Reaction R04035. No gene is listed for this step.
Step 3: Phosphoribosyl-AMP => 5-(5-Phospho-D-ribosylaminoformimino)-1-(5-phosphoribosyl)-imidazole-4-carboxamide. Reaction R04037. No gene is listed for this step.
Step 4: 5-(5-Phospho-D-ribosylaminoformimino)-1-(5-phosphoribosyl)-imidazole-4-carboxamide <=> N-(5'-Phospho-D-1'-ribulosylformimino)-5-amino-1-(5''-phospho-D-ribosyl)-4-imidazolecarboxamide (R04640, EC 5.3.1.16). Catalysed by phosphoribosylformimino-5-aminoimidazole carboxamide ribotide isomerase: hisA (K3U27_08455).
Step 5: N-(5'-Phospho-D-1'-ribulosylformimino)-5-amino-1-(5''-phospho-D-ribosyl)-4-imidazolecarboxamide => D-erythro-1-(Imidazol-4-yl)glycerol 3-phosphate. N-(5'-Phospho-D-1'-ribulosylformimino)-5-amino-1-(5''-phospho-D-ribosyl)-4-imidazolecarboxamide + L-Glutamine <=> D-erythro-1-(Imidazol-4-yl)glycerol 3-phosphate + 1-(5'-Phosphoribosyl)-5-amino-4-imidazolecarboxamide + L-Glutamate (R04558, EC 4.3.2.10). Catalysed by imidazole glycerol-phosphate synthase subunit HisH: hisH (K3U27_08460).
Step 6: D-erythro-1-(Imidazol-4-yl)glycerol 3-phosphate => 3-(Imidazol-4-yl)-2-oxopropyl phosphate. D-erythro-1-(Imidazol-4-yl)glycerol 3-phosphate <=> 3-(Imidazol-4-yl)-2-oxopropyl phosphate + H2O (R03457, EC 4.2.1.19). Catalysed by imidazoleglycerol-phosphate dehydratase: hisB (K3U27_08465).
Step 7: 3-(Imidazol-4-yl)-2-oxopropyl phosphate <=> L-Histidinol phosphate. L-Histidinol phosphate + 2-Oxoglutarate <=> 3-(Imidazol-4-yl)-2-oxopropyl phosphate + L-Glutamate (R03243, EC 2.6.1.9). Catalysed by histidinol-phosphate aminotransferase: hisC (K3U27_01310), K3U27_08470.
Step 8: L-Histidinol phosphate => L-Histidinol. Reaction R03013. No gene is listed for this step.
Step 9: L-Histidinol => L-Histidinal. L-Histidinol + NAD+ <=> L-Histidinal + NADH + H+ (R03012, EC 1.1.1.23). Catalysed by histidinol dehydrogenase: hisD (K3U27_08475).
Step 10: L-Histidinal => L-Histidine. L-Histidinal + H2O + NAD+ <=> L-Histidine + NADH + H+ (R01163, EC 1.1.1.23). Catalysed by histidinol dehydrogenase: hisD.

[Further reactions]
  Imidazole-4-acetaldehyde => Imidazole-4-acetate. Imidazole-4-acetaldehyde + NAD+ + H2O <=> Imidazole-4-acetate + NADH + H+ (R04065, EC 1.2.1.3). Catalysed by aldehyde dehydrogenase (NAD+): K3U27_00375, K3U27_11720, K3U27_13100, K3U27_13640.

[Compounds on the reference map, across all species]
L-Glutamate; 2-Oxoglutarate; L-Aspartate; 5-Phospho-alpha-D-ribose 1-diphosphate; L-Histidine; Carnosine; Histamine; N-Formimino-L-glutamate; Urocanate; L-Histidinol; N-Formyl-L-aspartate; N-Formyl-L-glutamate; L-Histidinol phosphate; N(pi)-Methyl-L-histidine; beta-Alanyl-N(pi)-methyl-L-histidine; 3-(Imidazol-4-yl)-2-oxopropyl phosphate; L-Histidinal; 1-(5-Phospho-D-ribosyl)-ATP; Phosphoribosyl-AMP; Imidazole-4-acetate; Imidazol-5-yl-pyruvate; N-Formimino-L-aspartate; 4-Imidazolone-5-propanoate; 1-(5-Phosphoribosyl)imidazole-4-acetate; D-erythro-1-(Imidazol-4-yl)glycerol 3-phosphate; 1-(5'-Phosphoribosyl)-5-amino-4-imidazolecarboxamide; 5-(5-Phospho-D-ribosylaminoformimino)-1-(5-phosphoribosyl)-imidazole-4-carboxamide; N-(5'-Phospho-D-1'-ribulosylformimino)-5-amino-1-(5''-phospho-D-ribosyl)-4-imidazolecarboxamide; N-Methylhistamine; Imidazole-4-acetaldehyde; (1-Ribosylimidazole)-4-acetate; 4-Imidazolone-5-acetate; 4-(beta-Acetylaminoethyl)imidazole; Hydantoin-5-propionate; Imidazole lactate; Ergothioneine; Thiourocanic acid; 4-Oxoglutaramate; Hercynine; Methylimidazole acetaldehyde; Methylimidazoleacetic acid; N-Carbamyl-L-glutamate; Isoglutamine; Formylisoglutamine; Dihydrourocanate; S-(Hercyn-2-yl)-L-cysteine S-oxide; gamma-L-Glutamyl-S-(hercyn-2-yl)-L-cysteine S-oxide

[Modules complete in this genome]
  Histidine degradation, histidine => N-formiminoglutamate => glutamate (M00045)

[Related pathways]
  Pentose phosphate pathway; Purine metabolism; Alanine, aspartate and glutamate metabolism
